A KEGG organism pathway
Organism: Natrarchaeobaculum sulfurireducens AArc-Mg (Prokaryotes > Archaea > Methanobacteriota > Natrarchaeobaculum)
The steps and any description are KEGG's general ones. This genome's genes are matched to them by orthology.

## Reaction sequence 1
(1) Pyruvate => (S)-2-Acetolactate. (S)-2-Acetolactate + CO2 <=> 2 Pyruvate (R00226, EC 2.2.1.6). Catalysed by acetolactate synthase I/II/III large subunit: AArcMg_1517, AArcMg_0805; acetolactate synthase I/III small subunit: AArcMg_0804.
(2) (S)-2-Acetolactate <=> 3-Hydroxy-3-methyl-2-oxobutanoic acid (R05071, EC 1.1.1.86). Catalysed by ketol-acid reductoisomerase: AArcMg_0803.
(3) 3-Hydroxy-3-methyl-2-oxobutanoic acid <=> (R)-2,3-Dihydroxy-3-methylbutanoate. (R)-2,3-Dihydroxy-3-methylbutanoate + NADP+ <=> 3-Hydroxy-3-methyl-2-oxobutanoic acid + NADPH + H+ (R04440, EC 1.1.1.86). Catalysed by ketol-acid reductoisomerase: AArcMg_0803.
- Alternative to steps 2-3: (S)-2-Acetolactate => (R)-2,3-Dihydroxy-3-methylbutanoate. (R)-2,3-Dihydroxy-3-methylbutanoate + NADP+ <=> (S)-2-Acetolactate + NADPH + H+ (R04439, EC 1.1.1.86). Catalysed by ketol-acid reductoisomerase: AArcMg_0803.
(4) (R)-2,3-Dihydroxy-3-methylbutanoate => 3-Methyl-2-oxobutanoic acid. (R)-2,3-Dihydroxy-3-methylbutanoate <=> 3-Methyl-2-oxobutanoic acid + H2O (R04441, EC 4.2.1.9). Catalysed by dihydroxy-acid dehydratase: AArcMg_2234.
(5) 3-Methyl-2-oxobutanoic acid => L-Valine. L-Valine + 2-Oxoglutarate <=> 3-Methyl-2-oxobutanoic acid + L-Glutamate (R01214, EC 2.6.1.42). Catalysed by branched-chain amino acid aminotransferase: AArcMg_2893, AArcMg_0884.
(6) New starting compound: 2-Oxobutanoate => (S)-2-Aceto-2-hydroxybutanoate. Pyruvate + 2-Oxobutanoate <=> (S)-2-Aceto-2-hydroxybutanoate + CO2 (R08648, EC 2.2.1.6). Catalysed by acetolactate synthase I/II/III large subunit: AArcMg_1517, AArcMg_0805; acetolactate synthase I/III small subunit: AArcMg_0804.
(7) (S)-2-Aceto-2-hydroxybutanoate <=> (R)-3-Hydroxy-3-methyl-2-oxopentanoate (R05069, EC 1.1.1.86). Catalysed by ketol-acid reductoisomerase: AArcMg_0803.
(8) (R)-3-Hydroxy-3-methyl-2-oxopentanoate <=> (R)-2,3-Dihydroxy-3-methylpentanoate. (R)-2,3-Dihydroxy-3-methylpentanoate + NADP+ <=> (R)-3-Hydroxy-3-methyl-2-oxopentanoate + NADPH + H+ (R05068, EC 1.1.1.86). Catalysed by ketol-acid reductoisomerase: AArcMg_0803.
(9) (R)-2,3-Dihydroxy-3-methylpentanoate => (S)-3-Methyl-2-oxopentanoic acid. (R)-2,3-Dihydroxy-3-methylpentanoate <=> (S)-3-Methyl-2-oxopentanoic acid + H2O (R05070, EC 4.2.1.9). Catalysed by dihydroxy-acid dehydratase: AArcMg_2234.
(10) (S)-3-Methyl-2-oxopentanoic acid => L-Isoleucine. L-Isoleucine + 2-Oxoglutarate <=> (S)-3-Methyl-2-oxopentanoic acid + L-Glutamate (R02199, EC 2.6.1.42). Catalysed by branched-chain amino acid aminotransferase: AArcMg_2893, AArcMg_0884.

## Reaction sequence 2
(1) Pyruvate => (R)-2-Methylmalate. Acetyl-CoA + Pyruvate + H2O <=> (R)-2-Methylmalate + CoA (R07399, EC 2.3.3.21). Catalysed by (R)-citramalate synthase: AArcMg_2022.
(2) (R)-2-Methylmalate => 2-Methylmaleate. (R)-2-Methylmalate <=> 2-Methylmaleate + H2O (R03896, EC 4.2.1.35). Catalysed by 3-isopropylmalate/(R)-2-methylmalate dehydratase large subunit: AArcMg_0801; 3-isopropylmalate/(R)-2-methylmalate dehydratase small subunit: AArcMg_0800.
(3) 2-Methylmaleate => D-erythro-3-Methylmalate. 2-Methylmaleate + H2O <=> D-erythro-3-Methylmalate (R03898, EC 4.2.1.35). Catalysed by 3-isopropylmalate/(R)-2-methylmalate dehydratase large subunit: AArcMg_0801; 3-isopropylmalate/(R)-2-methylmalate dehydratase small subunit: AArcMg_0800.
(4) D-erythro-3-Methylmalate => 2-Oxobutanoate. 2-Oxobutanoate + CO2 + NADH + H+ <=> D-erythro-3-Methylmalate + NAD+ (R00994, EC 1.1.1.85). Catalysed by 3-isopropylmalate dehydrogenase: AArcMg_0798.

## Reaction sequence 3
(1) 3-Methyl-2-oxobutanoic acid + Acetyl-CoA => alpha-Isopropylmalate. alpha-Isopropylmalate + CoA <=> Acetyl-CoA + 3-Methyl-2-oxobutanoic acid + H2O (R01213, EC 2.3.3.13). Catalysed by 2-isopropylmalate synthase: AArcMg_0807.
(2) alpha-Isopropylmalate <=> (2R,3S)-3-Isopropylmalate. alpha-Isopropylmalate <=> 2-Isopropylmaleate + H2O (R03968, EC 4.2.1.33). Catalysed by 3-isopropylmalate/(R)-2-methylmalate dehydratase large subunit: AArcMg_0801; 3-isopropylmalate/(R)-2-methylmalate dehydratase small subunit: AArcMg_0800. Then: (2R,3S)-3-Isopropylmalate <=> 2-Isopropylmaleate + H2O (R04001, EC 4.2.1.33). Catalysed by 3-isopropylmalate/(R)-2-methylmalate dehydratase large subunit: AArcMg_0801; 3-isopropylmalate/(R)-2-methylmalate dehydratase small subunit: AArcMg_0800.
(3) (2R,3S)-3-Isopropylmalate => 4-Methyl-2-oxopentanoate. (2R,3S)-3-Isopropylmalate + NAD+ <=> (2S)-2-Isopropyl-3-oxosuccinate + NADH + H+ (R04426, EC 1.1.1.85). Catalysed by 3-isopropylmalate dehydrogenase: AArcMg_0798. Then: 4-Methyl-2-oxopentanoate + CO2 <=> (2S)-2-Isopropyl-3-oxosuccinate (R01652). Non-enzymatic.

## Further reactions
- L-Threonine => 2-Oxobutanoate. L-Threonine <=> 2-Oxobutanoate + Ammonia (R00996, EC 4.3.1.19). Catalysed by threonine dehydratase: AArcMg_2946, AArcMg_0482.
- L-Leucine <=> 4-Methyl-2-oxopentanoate. L-Leucine + 2-Oxoglutarate <=> 4-Methyl-2-oxopentanoate + L-Glutamate (R01090, EC 2.6.1.42). Catalysed by branched-chain amino acid aminotransferase: AArcMg_2893, AArcMg_0884.

Name of this pathway: Valine, leucine and isoleucine biosynthesis - Natrarchaeobaculum sulfurireducens AArc-Mg
KEGG pathway nag00290
Class: Metabolism > Amino acid metabolism

## Modules complete in this genome
- Valine/isoleucine biosynthesis, pyruvate => valine / 2-oxobutanoate => isoleucine (M00019)
- Isoleucine biosynthesis, pyruvate => 2-oxobutanoate (M00535)
- Isoleucine biosynthesis, threonine => 2-oxobutanoate => isoleucine (M00570)
- Leucine biosynthesis, 2-oxoisovalerate => 2-oxoisocaproate (M00432)
